One subsystem of AGORA2 Enterorhabdus mucosicola DSM 19490, a genome-scale metabolic model of Enterorhabdus mucosicola DSM 19490, version 2.01: 9 reactions and 7 genes.

1. NAD Kinase, EC 2.7.1.23
   ATP + NAD+ => ADP + H+ + NADP+  (cytosol)
   Genes: G503_RS0109705

2. NAD kinase (dTTP), EC 2.7.1.23
   dTTP + NAD+ => dTDP + H+ + NADP+  (cytosol)
   Genes: G503_RS0109705

3. Purine-Nucleoside Phosphorylase, EC 2.4.2.-, 2.4.2.1
   phosphate + N-Ribosylnicotinamide <=> H+ + Nicotinamide + alpha-D-Ribose 1-phosphate  (cytosol)
   Genes: G503_RS0101905

4. nicotinamidase, EC 3.5.1.19
   H2O + Nicotinamide => Nicotinate + Ammonium  (cytosol)
   Genes: G503_RS0109865

5. NAPRTase, EC 2.4.2.11
   H+ + Nicotinate + 5-Phospho-alpha-D-ribose 1-diphosphate => Nicotinate D-ribonucleotide + Diphosphate  (cytosol)
   Genes: G503_RS0109020

6. Nicotinate-Nucleotide Adenylyltransferase, EC 2.7.7.1, 2.7.7.18
   ATP + H+ + Nicotinate D-ribonucleotide => Deamino-NAD+ + Diphosphate  (cytosol)
   Genes: G503_RS0108670 or G503_RS14490

7. NAD synthase (nh3), EC 6.3.1.5, 6.3.5.1
   ATP + Deamino-NAD+ + Ammonium => AMP + H+ + NAD+ + Diphosphate  (cytosol)
   Genes: G503_RS0106650

8. Nicotinate-nucleotide dimethylbenzimidazole phosphoribosyltransferase, EC 2.4.2.21
   5,6-Dimethylbenzimidazole + Nicotinate D-ribonucleotide => N1-(5-Phospho-alpha-D-ribosyl)-5,6-dimethylbenzimidazole + H+ + Nicotinate  (cytosol)

9. nucleotide phosphatase, EC 2.4.2.1
   H+ + Nicotinate + alpha-D-Ribose 1-phosphate <=> Nicotinate D-ribonucleoside + phosphate  (cytosol)
   Genes: G503_RS0101905

Subsystem: NAD metabolism